A KEGG organism pathway
Organism: Streptomyces armeniacus (Prokaryotes > Bacteria > Actinomycetota > Streptomyces)
Derived from the reference map by orthology, which does not show that the pathway is active here.

## Genes
nth (DVA86_14110): (GenBank) endonuclease III [K10773; EC 3.2.2.-, 4.2.99.18]
DVA86_04265: uracil-DNA glycosylase [K03648; EC 3.2.2.27]
DVA86_19205: uracil-DNA glycosylase [K03648; EC 3.2.2.27]
DVA86_29565: A/G-specific adenine glycosylase [K03575; EC 3.2.2.31]
DVA86_17935: DNA-3-methyladenine glycosylase [K03652; EC 3.2.2.21]
DVA86_07730: Fpg/Nei family DNA glycosylase [K10563; EC 3.2.2.23, 4.2.99.18]
DVA86_08945: Fpg/Nei family DNA glycosylase [K10563; EC 3.2.2.23, 4.2.99.18]
DVA86_11615: bifunctional DNA-formamidopyrimidine glycosylase/DNA-(apurinic or apyrimidinic site) lyase [K10563; EC 3.2.2.23, 4.2.99.18]
DVA86_26055: Fpg/Nei family DNA glycosylase [K05522; EC 3.2.2.-, 4.2.99.18]
DVA86_33560: Fpg/Nei family DNA glycosylase [K05522; EC 3.2.2.-, 4.2.99.18]
DVA86_30870: DNA-3-methyladenine glycosylase 2 family protein [K13529; EC 3.2.2.21]
DVA86_29925: DNA-3-methyladenine glycosylase I [K01246; EC 3.2.2.20]
DVA86_15090: G/U mismatch-specific DNA glycosylase [K03649; EC 3.2.2.28]
xth (DVA86_00365): (GenBank) exodeoxyribonuclease III [K01142; EC 3.1.11.2]
xth (DVA86_28985): (GenBank) exodeoxyribonuclease III [K01142; EC 3.1.11.2]
DVA86_08165: deoxyribonuclease IV [K01151; EC 3.1.21.2]
DVA86_31635: DNA polymerase I [K02335; EC 2.7.7.7]
DVA86_18565: NAD-dependent DNA ligase LigA [K01972; EC 6.5.1.2]

Name of this pathway: Base excision repair - Streptomyces armeniacus
KEGG pathway sarm03410
Class: Genetic Information Processing > Replication and repair

Base excision repair (BER) is the predominant DNA damage repair pathway for the processing of small base lesions, derived from oxidation and alkylation damages. BER is normally defined as DNA repair initiated by lesion-specific DNA glycosylases and completed by either of the two sub-pathways: short-patch BER where only one nucleotide is replaced and long-patch BER where 2-13 nucleotides are replaced. Each sub-pathway of BER relies on the formation of protein complexes that assemble at the site of the DNA lesion and facilitate repair in a coordinated fashion. This process of complex formation appears to provide an increase in specificity and efficiency to the BER pathway, thereby facilitating the maintenance of genome integrity by preventing the accumulation of highly toxic repair intermediates.
